Xanthomonas campestris pv. campestris 10090

Carbohydrate-active enzymes of this genome, by CAZy family (locus or protein name [GenBank protein]).
Taxonomy ID: 340
Lineage: cellular organisms; Bacteria; Pseudomonadati; Pseudomonadota; Gammaproteobacteria; Lysobacterales; Lysobacteraceae; Xanthomonas; Xanthomonas campestris
Glycoside Hydrolases (GH) in 101 proteins; GlycosylTransferases (GT) in 51 proteins; Polysaccharide Lyases (PL) in 4 proteins; Carbohydrate Esterases (CE) in 9 proteins; Carbohydrate-Binding Modules (CBM) in 14 proteins

GH1
  JH310_19510 [WDJ38508.1]
GH2
  JH310_04910 [WDJ39851.1]
  JH310_21750 [WDJ41220.1]
  JH310_06080 [WDJ40058.1]
  JH310_15235 [WDJ37767.1]
GH3
  JH310_21690 [WDJ41219.1]
  JH310_06075 [WDJ40057.1]
  JH310_14465 [WDJ41111.1]
  JH310_15100 (NagZ) [WDJ37742.1]
  JH310_12335 [WDJ37254.1]
  JH310_16270 [WDJ37945.1]
  JH310_20115 [WDJ38612.1]
  JH310_15265 (fragment) [WDJ37772.1]
GH5
  JH310_00135 [WDJ40882.1]
  JH310_00140 [WDJ39034.1]
  JH310_00145 [WDJ39035.1]
  JH310_12320 [WDJ37251.1]
GH5+CBM2
  JH310_03255 [WDJ39559.1]
GH5+CBM63
  JH310_03175 [WDJ39549.1]
GH6
  JH310_03180 [WDJ40931.1]
  JH310_04920 [WDJ39853.1]
GH9
  JH310_08735 [WDJ40506.1]
GH10
  JH310_21760 [WDJ38896.1]
  JH310_21745 [WDJ38894.1]
GH12
  JH310_03955 [WDJ39678.1]
  JH310_03950 [WDJ39677.1]
GH13
  JH310_02110 (TreY) [WDJ39374.1]
  JH310_04050 [WDJ40946.1]
  JH310_08295 [WDJ40436.1]
  JH310_00685 [WDJ39125.1]
  JH310_00690 (TreS) [WDJ39126.1]
  JH310_08265 [WDJ40431.1]
  JH310_18085 [WDJ41159.1]
GH15
  JH310_05355 [WDJ39932.1]
  JH310_21060 [WDJ38779.1]
  JH310_16330 [WDJ37957.1]
GH16
  JH310_15735 [WDJ37852.1]
GH18
  JH310_06090 [WDJ40060.1]
GH19
  JH310_08255 [WDJ40430.1]
GH20
  JH310_06085 [WDJ40059.1]
GH23
  JH310_09050 [WDJ40564.1]
  JH310_07770 [WDJ40353.1]
  JH310_03815 [WDJ39654.1]
  JH310_16865 [WDJ38047.1]
GH28
  JH310_03555 [WDJ39609.1]
  JH310_09375 [WDJ40624.1]
GH29
  JH310_06095 [WDJ40061.1]
  JH310_15260 [WDJ37771.1]
GH30
  JH310_17505 [WDJ38157.1]
  JH310_16335 [WDJ37958.1]
GH31
  JH310_12430 [WDJ37271.1]
GH33
  JH310_05995 [WDJ40046.1]
GH35
  JH310_08610 [WDJ40484.1]
  JH310_06060 [WDJ40055.1]
  JH310_12440 [WDJ37272.1]
GH37
  JH310_03210 (TreA) [WDJ39552.1]
GH39
  JH310_20960 [WDJ38759.1]
GH43
  JH310_08645 [WDJ41024.1]
  JH310_21780 [WDJ38899.1]
GH43+CBM91
  JH310_15790 [WDJ41131.1]
  JH310_21475 [WDJ38848.1]
  JH310_21685 [WDJ41218.1]
  JH310_00765 [WDJ39138.1]
GH51
  JH310_15720 [WDJ37849.1]
GH53
  JH310_02955 [WDJ39511.1]
  JH310_15230 [WDJ37766.1]
GH67
  JH310_21670 [WDJ41217.1]
GH73
  JH310_11465 (FlgJ) [WDJ37105.1]
GH74
  JH310_12450 [WDJ37274.1]
GH77
  JH310_02105 [WDJ39373.1]
GH84
  JH310_11040 [WDJ37033.1]
GH92
  JH310_06065 [WDJ40056.1]
  JH310_04130 [WDJ39709.1]
  JH310_22330 [WDJ38987.1]
  JH310_16315 [WDJ37954.1]
GH94
  JH310_21540 [WDJ41215.1]
GH95
  JH310_12425 [WDJ37270.1]
GH97
  JH310_04905 [WDJ39850.1]
  JH310_08280 [WDJ40433.1]
GH103
  JH310_10490 [WDJ40812.1]
  JH310_03560 (MltB) [WDJ39610.1]
  JH310_21980 [WDJ38927.1]
GH113
  JH310_18430 [WDJ38317.1]
GH121
  JH310_08640 [WDJ40490.1]
GH125
  JH310_06070 [WDJ40976.1]
GH144
  JH310_09690 [WDJ40679.1]
GH146
  JH310_08665 [WDJ40494.1]
GH158
  JH310_18135 [WDJ38265.1]
GH186
  JH310_21910 [WDJ38921.1]
GHnc
  JH310_02305 [WDJ39408.1]
  JH310_10400 [WDJ40797.1]
  JH310_08185 [WDJ41010.1]
  JH310_15305 [WDJ41123.1]
  JH310_18955 [WDJ38409.1]
  JH310_16670 (MltG) [WDJ38013.1]
  JH310_03565 [WDJ39611.1]
GT1
  JH310_08445 [WDJ40460.1]
  JH310_20390 [WDJ38659.1]
GT2
  JH310_21090 [WDJ38785.1]
  JH310_06225 [WDJ40086.1]
  JH310_03285 (MdoH) [WDJ39565.1]
  JH310_08435 [WDJ40458.1]
  JH310_20325 [WDJ38648.1]
  JH310_16730 [WDJ38023.1]
  JH310_18765 [WDJ38377.1]
  JH310_19745 [WDJ38545.1]
  JH310_18450 [WDJ38320.1]
  JH310_19360 [WDJ38479.1]
  JH310_12845 [WDJ37346.1]
  JH310_18440 [WDJ38318.1]
GT2+GT2
  JH310_11545 [WDJ37119.1]
GT2+GTnc
  JH310_05865 [WDJ40024.1]
GT4
  JH310_04140 [WDJ39711.1]
  JH310_08380 [WDJ40450.1]
  JH310_12815 [WDJ37340.1]
  JH310_19500 [WDJ38506.1]
  JH310_18805 [WDJ38383.1]
  JH310_12810 [WDJ37339.1]
  JH310_16985 [WDJ38061.1]
  JH310_18825 [WDJ38385.1]
GT5
  JH310_02090 (GlgA) [WDJ39370.1]
GT9
  JH310_16825 [WDJ38040.1]
GT19
  JH310_14680 (LpxB) [WDJ37666.1]
GT20
  JH310_05600 (GgpS) [WDJ39979.1]
  JH310_05350 (OtsA) [WDJ39931.1]
GT25
  JH310_01025 [WDJ39188.1]
GT26
  JH310_08405 [WDJ40454.1]
GT28
  JH310_18210 (MurG) [WDJ38278.1]
GT30
  JH310_04155 (WaaA) [WDJ39714.1]
GT32
  JH310_08760 [WDJ40511.1]
GT41
  JH310_17460 [WDJ38148.1]
GT51
  JH310_05870 (MrcB) [WDJ40025.1]
  JH310_04600 [WDJ39794.1]
  JH310_16495 (PbpC) [WDJ41143.1]
  JH310_06220 (MtgA) [WDJ40085.1]
GT70
  JH310_08395 [WDJ40452.1]
GT94
  JH310_08385 [WDJ40451.1]
GT119
  JH310_03515 (RodA) [WDJ39606.1]
  JH310_18215 (FtsW) [WDJ38279.1]
GT121
  JH310_04145 [WDJ39712.1]
  JH310_19750 [WDJ38546.1]
GT138
  JH310_10200 [WDJ41046.1]
GTnc
  JH310_03880 [WDJ39665.1]
  JH310_03090 [WDJ39534.1]
  JH310_13000 [WDJ37376.1]
  JH310_18475 [WDJ38325.1]
PL1
  JH310_06485 [WDJ40129.1]
  JH310_18620 [WDJ38349.1]
  JH310_18625 [WDJ38350.1]
PL3
  JH310_15415 [WDJ37795.1]
CE4
  JH310_01465 (PuuE) [WDJ39264.1]
CE8
  JH310_09380 [WDJ40625.1]
  JH310_00615 [WDJ39114.1]
CE9
  JH310_03795 (NagA) [WDJ39652.1]
CE11
  JH310_18180 [WDJ38272.1]
CE12
  JH310_00730 [WDJ40894.1]
  JH310_00790 [WDJ39143.1]
CE20
  JH310_21675 [WDJ38883.1]
  JH310_12445 [WDJ37273.1]
CBM48+GH13
  JH310_02120 (GlgX) [WDJ39376.1]
  JH310_02100 (TreZ) [WDJ39372.1]
  JH310_00695 (GlgB) [WDJ39127.1]
  JH310_02095 [WDJ39371.1]
  JH310_05195 (GlgX) [WDJ39903.1]
CBM50
  JH310_19955 [WDJ38585.1]
  JH310_19775 [WDJ38551.1]
  JH310_12660 [WDJ37311.1]